Organism: Caenispirillum bisanense. Proteins placed by automatic annotation (unreviewed entries).

Member: glycerol-3-phosphate dehydrogenase [NAD(P)(+)] (EC 1.1.1.94); glycerol-3-phosphate dehydrogenase (NAD(+)) (EC 1.1.1.8). Genes: gpsA (SAMN05421508_108109, A0A286GUK4)
  sn-glycerol 3-phosphate + NAD(+) = dihydroxyacetone phosphate + NADH + H(+) [RHEA:11092]
  sn-glycerol 3-phosphate + NADP(+) = dihydroxyacetone phosphate + NADPH + H(+) [RHEA:11096]

Pathway: glycerophospholipid metabolism (membrane lipid metabolism) in Caenispirillum bisanense.
